Isopentenyl diphosphate biosynthesis via DXP pathway in Tsukamurella sputi

Class: Isoprenoid biosynthesis. Proteins placed by automatic annotation (unreviewed entries).

Sub-pathway: isopentenyl diphosphate from 1-deoxy-D-xylulose 5-phosphate
Step 1 of 6: 1-deoxy-D-xylulose-5-phosphate reductoisomerase (EC 1.1.1.267). Genes: dxr (FK268_08250, A0A5C5RRF1)
  2-C-methyl-D-erythritol 4-phosphate + NADP(+) = 1-deoxy-D-xylulose 5-phosphate + NADPH + H(+) [RHEA:13717]
Step 2 of 6: 2-C-methyl-D-erythritol 4-phosphate cytidylyltransferase (EC 2.7.7.60). Genes: ispD (FK268_18835, A0A5C5RIE7)
  2-C-methyl-D-erythritol 4-phosphate + CTP + H(+) = 4-CDP-2-C-methyl-D-erythritol + diphosphate [RHEA:13429]
Step 3 of 6: 4-(cytidine 5'-diphospho)-2-C-methyl-D-erythritol kinase (EC 2.7.1.148). Genes: ispE (FK268_14595, A0A5C5RKE5)
  4-CDP-2-C-methyl-D-erythritol + ATP = 4-CDP-2-C-methyl-D-erythritol 2-phosphate + ADP + H(+) [RHEA:18437]
Step 4 of 6: 2-C-methyl-D-erythritol 2,4-cyclodiphosphate synthase (EC 4.6.1.12). Genes: ispF (FK268_18830, A0A5C5RHH2)
  4-CDP-2-C-methyl-D-erythritol 2-phosphate = 2-C-methyl-D-erythritol 2,4-cyclic diphosphate + CMP [RHEA:23864]
Step 5 of 6: (E)-4-hydroxy-3-methylbut-2-enyl-diphosphate synthase (flavodoxin) (EC 1.17.7.3). Genes: ispG (FK268_08240, A0A5C5RRN2)
  (2E)-4-hydroxy-3-methylbut-2-enyl diphosphate + oxidized [flavodoxin] + H2O + 2 H(+) = 2-C-methyl-D-erythritol 2,4-cyclic diphosphate + reduced [flavodoxin] [RHEA:43604]
Step 6 of 6: 4-hydroxy-3-methylbut-2-enyl diphosphate reductase (EC 1.17.7.4). Genes: ispH (FK268_15205, A0A5C5RM88)
  dimethylallyl diphosphate + 2 oxidized [2Fe-2S]-[ferredoxin] + H2O = (2E)-4-hydroxy-3-methylbut-2-enyl diphosphate + 2 reduced [2Fe-2S]-[ferredoxin] + 2 H(+) [RHEA:24825]
  isopentenyl diphosphate + 2 oxidized [2Fe-2S]-[ferredoxin] + H2O = (2E)-4-hydroxy-3-methylbut-2-enyl diphosphate + 2 reduced [2Fe-2S]-[ferredoxin] + 2 H(+) [RHEA:24488]
